MapMan bin: RNA processing > RNA splicing > spliceosome-associated non-snRNP MOS4-associated complex (MAC) > core components > MOS4 component
Species: Ostreococcus lucimarinus
Database: MapMan bin assignment (Mercator4 X4, Ensembl Plants 39)
Identifier: 16.4.5.1.1
Parent bin: RNA processing > RNA splicing > spliceosome-associated non-snRNP MOS4-associated complex (MAC) > core components

Genes assigned to this bin (1):
- OSTLU_16047 (hypothetical protein)
